# Naphthalene degradation - Microbacterium betulae
KEGG pathway mbet00626
Organism: Microbacterium betulae (Prokaryotes > Bacteria > Actinomycetota > Microbacterium)
The steps and any description are KEGG's general ones. This genome's genes are matched to them by orthology.
Class: Metabolism > Xenobiotics biodegradation and metabolism

Reactions:
  1-Hydroxymethylnaphthalene => 1-Naphthaldehyde. 1-Hydroxymethylnaphthalene + NAD+ <=> 1-Naphthaldehyde + NADH + H+ (R06917, EC 1.1.1.1). Catalysed by acetaldehyde dehydrogenase / alcohol dehydrogenase: adhE (N8K70_09585); alcohol dehydrogenase, propanol-preferring: adhP (N8K70_04915), adhP (N8K70_13635), N8K70_15795.
  (2-Naphthyl)methanol => 2-Naphthaldehyde. (2-Naphthyl)methanol + NAD+ <=> 2-Naphthaldehyde + NADH + H+ (R06927, EC 1.1.1.1). Catalysed by acetaldehyde dehydrogenase / alcohol dehydrogenase: adhE; alcohol dehydrogenase, propanol-preferring: adhP, N8K70_15795.
